Subunit: SLC49A4
Organism: Homo sapiens

Predicted complexes listed under this subunit:
- SLC49A4, C6orf62, SLC22A4 [hu.MAP3]
- HACD1, NIPA2, SLC49A4, C6orf62, SLC22A4 [hu.MAP3]